One subsystem of AGORA2 Bacillus massiliosenegalensis JC6, a genome-scale metabolic model of Bacillus massiliosenegalensis JC6, version 2.01: 4 reactions and 3 genes.

- H2O + 1D-myo-inositol 1-phosphate(2-) → myo-inositol + phosphate in the cytosol. Myo-Inositol 1-Phosphatase (EC 3.1.3.25), encoded by BMSHG_RS02955 or BMSHG_RS25505.
- myo-inositol + NAD+ → 2-Inosose + H+ + NADH in the cytosol. inositol 2 dehydrogenase (EC 1.1.1.18), encoded by BMSHG_RS25525.
- H2O + 1D-myo-inositol 3-phosphate(2-) → myo-inositol + phosphate in the cytosol. Myo-Inositol 3-Phosphatase (EC 3.1.3.25), encoded by BMSHG_RS02955 or BMSHG_RS25505.
- H2O + 1D-myo-inositol 4-phosphate(2-) → myo-inositol + phosphate in the cytosol. Myo-Inositol 4-Phosphatase (EC 3.1.3.25), encoded by BMSHG_RS25505 or BMSHG_RS02955.

Genes: BMSHG_RS25525, BMSHG_RS02955, BMSHG_RS25505

Subsystem: Inositol phosphate metabolism